Pathway: Nonribosomal peptide structures - Myroides sp. A21
KEGG pathway myr01054
Organism: Myroides sp. A21 (Prokaryotes > Bacteria > Bacteroidota > Myroides)
The steps and any description are KEGG's general ones. This genome's genes are matched to them by orthology.
Class: Metabolism > Metabolism of terpenoids and polyketides

Genes:
MYRA21_0013: aspartate racemase [K01779; EC 5.1.1.13]
